Organism: Arabidopsis thaliana Ler
Source: LerCyc enzyme list, placed on PMN pathways by enzyme name (computationally predicted pathway/genome database)

Reactions in order:
1. an oxidized electron carrier + glycolate => a reduced two electron carrier + glyoxylate (EC 1.1.99.14)
   enzyme: glycolate dehydrogenase, encoded by GENE-AXX17_AT5G06170, GENE-AXX17_AT1G62030
2. acetyl-CoA + H2O + glyoxylate => H+ + (S)-malate + coenzyme A (EC 2.3.3.9)
   enzyme: malate synthase A, encoded by GENE-AXX17_AT5G03190

Genes (3): GENE-AXX17_AT5G06170, GENE-AXX17_AT1G62030, GENE-AXX17_AT5G03190

Pathway name: glycolate and glyoxylate degradation II

Identifier: GLYOXDEG-PWY
Synonyms: glyoxylate degradation
Pathway class: Glycolate Degradation
Evidence in the reference record: experimental

Summary (from the reference record of this pathway):
General background: Glycolate as an intermediate of the photorespiration pathway as well as glyoxylate an compound involved in the glyoxylate cycle are compounds that can branch off from those pathways. Both compounds are recycled as carbon and energy source in the glycolate and glyoxylate degradation (this pathway) which channels the metabolism towards the TCA cycle II (plants and fungi), the central component of carbohydrate metabolism. About the pathway: The two reactions of this pathway are embedded in other pathways as well (see photorespiration, glyoxylate cycle). The first step is catalyzed by glycolate dehydrogenase, the enzyme that oxidizes glycolate and forms glyoxylate. It has not been ruled out that the enzyme might be involved in other catalytic activities in vivo as well [PMID 14966218]. The second step is carried out by malate synthase, one of the key enzymes in the glyoxylate cycle. The enzyme has been identified in Arabidopsis and shown to be partially dispensable for lipid utilization and gluconeogenesis in Arabidopsis seedlings [PMID 15272001]. Usually the enzyme participates in storage lipid mobilization in germinating seeds and seedlings of higher plants by catalyzing the condensation of glyoxylate and acetyl coenzyme A to form malate [PMID 2914930].
